One subsystem of Aliivibrio_finisterrensis_MAG_01__testmultiplegenomes_RAST_fbamodel_SEED_model (TheMEMOLab/SalmonMicrobialGenomeAtlas_SMGA), a genome-scale metabolic model of Aliivibrio finisterrensis: 14 reactions and 4 genes.
The model file names no subsystems; reactions are grouped by the subsystem or pathway that their identifiers have in BiGG, VMH, KEGG or MetaCyc, so a group may be only a fragment of its pathway.

1. (S)-3-Hydroxyhexadecanoyl-CoA hydro-lyase, EC 4.2.1.17, 4.2.1.74
   (S)-3-Hydroxyhexadecanoyl-CoA <-> H2O + (2E)-Hexadecenoyl-CoA  (cytosol_0)
   Genes: Aliivibrio_finisterrensis_MAG_01__testmultiplegenomes.RAST.CDS.783 or Aliivibrio_finisterrensis_MAG_01__testmultiplegenomes.RAST.CDS.248

2. (S)-Hydroxyhexanoyl-CoA:NAD+ oxidoreductase, EC 1.1.1.211, 1.1.1.35
   NAD + (S)-Hydroxyhexanoyl-CoA <-> NADH + H+ + 3-Oxohexanoyl-CoA  (cytosol_0)
   Genes: Aliivibrio_finisterrensis_MAG_01__testmultiplegenomes.RAST.CDS.783 or Aliivibrio_finisterrensis_MAG_01__testmultiplegenomes.RAST.CDS.248

3. butanoyl CoA acetyl CoA C butanoyltransferase, EC 2.3.1.16, 2.3.1.9
   Acetyl-CoA + Butyryl-CoA <-> CoA + 3-Oxohexanoyl-CoA  (cytosol_0)
   Genes: Aliivibrio_finisterrensis_MAG_01__testmultiplegenomes.RAST.CDS.247 or Aliivibrio_finisterrensis_MAG_01__testmultiplegenomes.RAST.CDS.782

4. (S)-Hydroxyhexanoyl-CoA hydro-lyase, EC 4.2.1.-, 4.2.1.17, 4.2.1.74
   (S)-Hydroxyhexanoyl-CoA <-> H2O + (2E)-Hexenoyl-CoA  (cytosol_0)
   Genes: Aliivibrio_finisterrensis_MAG_01__testmultiplegenomes.RAST.CDS.248 or Aliivibrio_finisterrensis_MAG_01__testmultiplegenomes.RAST.CDS.783

5. Hexanoyl-CoA:acetyl-CoA C-acyltransferase, EC 2.3.1.16
   Acetyl-CoA + Hexanoyl-CoA <-> CoA + 3-Oxooctanoyl-CoA  (cytosol_0)
   Genes: Aliivibrio_finisterrensis_MAG_01__testmultiplegenomes.RAST.CDS.782 or Aliivibrio_finisterrensis_MAG_01__testmultiplegenomes.RAST.CDS.247

6. (S)-Hydroxydecanoyl-CoA hydro-lyase, EC 4.2.1.17, 4.2.1.74
   (S)-Hydroxydecanoyl-CoA <-> H2O + (2E)-Decenoyl-CoA  (cytosol_0)
   Genes: Aliivibrio_finisterrensis_MAG_01__testmultiplegenomes.RAST.CDS.248 or Aliivibrio_finisterrensis_MAG_01__testmultiplegenomes.RAST.CDS.783

7. (S)-3-Hydroxydodecanoyl-CoA hydro-lyase, EC 4.2.1.17, 4.2.1.74
   (S)-3-Hydroxydodecanoyl-CoA <-> H2O + (2E)-Dodecenoyl-CoA  (cytosol_0)
   Genes: Aliivibrio_finisterrensis_MAG_01__testmultiplegenomes.RAST.CDS.783 or Aliivibrio_finisterrensis_MAG_01__testmultiplegenomes.RAST.CDS.248

8. Octanoyl-CoA:acetyl-CoA C-acyltransferase, EC 2.3.1.16
   Acetyl-CoA + Octanoyl-CoA <-> CoA + 3-Oxodecanoyl-CoA  (cytosol_0)
   Genes: (Aliivibrio_finisterrensis_MAG_01__testmultiplegenomes.RAST.CDS.247 or Aliivibrio_finisterrensis_MAG_01__testmultiplegenomes.RAST.CDS.782) or (Aliivibrio_finisterrensis_MAG_01__testmultiplegenomes.RAST.CDS.247 or Aliivibrio_finisterrensis_MAG_01__testmultiplegenomes.RAST.CDS.782)

9. myristoyl-CoA:acetylCoA C-myristoyltransferase, EC 2.3.1.155, 2.3.1.16
   Acetyl-CoA + Myristoyl-CoA <-> CoA + 3-Oxopalmitoyl-CoA  (cytosol_0)
   Genes: Aliivibrio_finisterrensis_MAG_01__testmultiplegenomes.RAST.CDS.247 or Aliivibrio_finisterrensis_MAG_01__testmultiplegenomes.RAST.CDS.782

10. (S)-Hydroxyoctanoyl-CoA hydro-lyase, EC 4.2.1.17, 4.2.1.74
   (S)-Hydroxyoctanoyl-CoA <-> H2O + (2E)-Octenoyl-CoA  (cytosol_0)
   Genes: Aliivibrio_finisterrensis_MAG_01__testmultiplegenomes.RAST.CDS.783 or Aliivibrio_finisterrensis_MAG_01__testmultiplegenomes.RAST.CDS.248

11. Decanoyl-CoA:acetyl-CoA C-acyltransferase, EC 2.3.1.16
   Acetyl-CoA + Decanoyl-CoA <-> CoA + 3-Oxododecanoyl-CoA  (cytosol_0)
   Genes: (Aliivibrio_finisterrensis_MAG_01__testmultiplegenomes.RAST.CDS.247 or Aliivibrio_finisterrensis_MAG_01__testmultiplegenomes.RAST.CDS.782) or (Aliivibrio_finisterrensis_MAG_01__testmultiplegenomes.RAST.CDS.782 or Aliivibrio_finisterrensis_MAG_01__testmultiplegenomes.RAST.CDS.247)

12. (S)-3-Hydroxytetradecanoyl-CoA hydro-lyase, EC 4.2.1.17, 4.2.1.74
   (S)-3-Hydroxytetradecanoyl-CoA <-> H2O + (2E)-Tetradecenoyl-CoA  (cytosol_0)
   Genes: Aliivibrio_finisterrensis_MAG_01__testmultiplegenomes.RAST.CDS.248 or Aliivibrio_finisterrensis_MAG_01__testmultiplegenomes.RAST.CDS.783

13. Lauroyl-CoA:acetyl-CoA C-acyltransferase, EC 2.3.1.16
   Acetyl-CoA + Lauroyl-CoA <-> CoA + 3-Oxotetradecanoyl-CoA  (cytosol_0)
   Genes: (Aliivibrio_finisterrensis_MAG_01__testmultiplegenomes.RAST.CDS.782 or Aliivibrio_finisterrensis_MAG_01__testmultiplegenomes.RAST.CDS.247) or (Aliivibrio_finisterrensis_MAG_01__testmultiplegenomes.RAST.CDS.247 or Aliivibrio_finisterrensis_MAG_01__testmultiplegenomes.RAST.CDS.782)

14. (S)-3-Hydroxytetradecanoyl-CoA:NAD+ oxidoreductase, EC 1.1.1.211, 1.1.1.35
   (S)-3-Hydroxytetradecanoyl-CoA + NAD -> 3-Oxotetradecanoyl-CoA + H+ + NADH  (cytosol_0)
   Genes: unknown gene

Subsystem: Fatty acid elongation